MapMan bin: Cytoskeleton organisation > microtubular network > microtubule dynamics > microtubule (MT) plus-end-tracking
Species: Zoysia japonica ssp. nagirizaki
Database: MapMan bin assignment (PLAZA 5.0)
Identifier: 20.1.5.1
Parent bin: Cytoskeleton organisation > microtubular network > microtubule dynamics
Child terms with annotated genes: Cytoskeleton organisation > microtubular network > microtubule dynamics > microtubule (MT) plus-end-tracking > MT plus-end-tracking protein (EB1) (4); Cytoskeleton organisation > microtubular network > microtubule dynamics > microtubule (MT) plus-end-tracking > MT plus-end-tracking protein (GPT) (1); Cytoskeleton organisation > microtubular network > microtubule dynamics > microtubule (MT) plus-end-tracking > MT plus-end-tracking protein (SPR1) (5)

Cytoskeleton organisation > microtubular network > microtubule dynamics > microtubule (MT) plus-end-tracking > MT plus-end-tracking protein (EB1) (4):
- Zjn_sc00086.1.g00780.1.am.mk
- Zjn_sc00092.1.g01290.1.am.mk
- Zjn_sc00023.1.g04370.1.sm.mkhc
- Zjn_sc00004.1.g11550.1.sm.mkhc

Cytoskeleton organisation > microtubular network > microtubule dynamics > microtubule (MT) plus-end-tracking > MT plus-end-tracking protein (GPT) (1):
Zjn_sc00001.1.g08810.1.sm.mkhc

Cytoskeleton organisation > microtubular network > microtubule dynamics > microtubule (MT) plus-end-tracking > MT plus-end-tracking protein (SPR1) (5):
- Zjn_sc00103.1.g00690.1.sm.mkhc
- Zjn_sc00023.1.g00950.1.am.mk
- Zjn_sc00096.1.g01400.1.am.mk
- Zjn_sc00103.1.g00688.1.br
- Zjn_sc00038.1.g00240.1.am.mkhc
